Glycosylphosphatidylinositol-anchor biosynthesis in Anopheles dirus

Class: Glycolipid biosynthesis. Proteins placed by automatic annotation (unreviewed entries).

Member: threonine--tRNA ligase (EC 6.1.1.3). Genes: ADIR000652 (A0A182MZ47)
  tRNA(Thr) + L-threonine + ATP = L-threonyl-tRNA(Thr) + AMP + diphosphate + H(+) [RHEA:24624]
Member. Genes: ADIR008509 (A0A182NLH8)
  [ribosomal protein uS12]-L-proline + 2-oxoglutarate + O2 = [ribosomal protein uS12]-(3S)-3-hydroxy-L-proline + succinate + CO2 [RHEA:54156]
Other members. Genes: ADIR001642 (A0A182N1Y4), ADIR002485 (A0A182N4C0), ADIR002614 (A0A182N4P9), ADIR002824 (A0A182N5A5), ADIR003895 (A0A182N8C1), ADIR005726 (A0A182NDL2), ADIR007708 (A0A182NJ84), ADIR008271 (A0A182NKU1), ADIR010563 (A0A182NSC3), ADIR011203 (A0A182NU61), ADIR011237 (A0A182NU95), ADIR011546 (A0A182NV45)
